# Protein biosynthesis > organelle machinery > mitochondrial ribosome > large ribosomal subunit proteome > component mtRPL1

Organism: Brassica oleracea
Source: MapMan bin assignment (PLAZA 5.0)

Genes assigned to this bin (1):
- BolC4t22027H

Identifier: 17.7.1.1.1
Parent bin: Protein biosynthesis > organelle machinery > mitochondrial ribosome > large ribosomal subunit proteome
